Pathway: Nicotinate and nicotinamide metabolism - Amycolatopsis mediterranei S699
KEGG pathway amm00760
Organism: Amycolatopsis mediterranei S699 (Prokaryotes > Bacteria > Actinomycetota > Amycolatopsis)
Genes are placed on KEGG's reference pathway by orthology. The organism may not use every step.
Class: Metabolism > Metabolism of cofactors and vitamins

NAD biosynthesis, aspartate => quinolinate => NAD (module M00115, complete in this genome)
1) L-Aspartate => Iminoaspartate. L-Aspartate + Oxygen <=> Iminoaspartate + Hydrogen peroxide (R00481, EC 1.4.3.16). Catalysed by L-aspartate oxidase: nadB (AMES_2201).
2) Iminoaspartate => Quinolinate. Quinolinate + 2 H2O + Orthophosphate <=> Iminoaspartate + Glycerone phosphate (R04292, EC 2.5.1.72). Catalysed by quinolinate synthase: nadA (AMES_2200).
3) Quinolinate => Nicotinate D-ribonucleotide. Nicotinate D-ribonucleotide + Diphosphate + CO2 <=> Quinolinate + 5-Phospho-alpha-D-ribose 1-diphosphate (R03348, EC 2.4.2.19). Catalysed by nicotinate-nucleotide pyrophosphorylase (carboxylating): nadC (AMES_2202).
4) Nicotinate D-ribonucleotide <=> Deamino-NAD+. ATP + Nicotinate D-ribonucleotide <=> Diphosphate + Deamino-NAD+ (R03005, EC 2.7.7.18). Catalysed by nicotinate-nucleotide adenylyltransferase: nadD (AMES_6596).
5) Deamino-NAD+ => NAD+. ATP + Deamino-NAD+ + L-Glutamine + H2O <=> AMP + Diphosphate + NAD+ + L-Glutamate (R00257, EC 6.3.5.1). Catalysed by NAD+ synthase (glutamine-hydrolysing): AMES_1207.

Further reactions
Maleic acid <=> Fumarate (R01087, EC 5.2.1.1). Catalysed by maleate isomerase: AMES_7754.
Succinate semialdehyde => Succinate. Succinate semialdehyde + NAD+ + H2O <=> Succinate + NADH + H+ (R00713, EC 1.2.1.16). Catalysed by succinate-semialdehyde dehydrogenase / glutarate-semialdehyde dehydrogenase: gabD (AMES_5834), gabD (AMES_4062), gabD (AMES_3795), gabD (AMES_7759), gabD (AMES_2448).
Succinate semialdehyde => Succinate. Succinate semialdehyde + NADP+ + H2O <=> Succinate + NADPH + H+ (R00714, EC 1.2.1.16, 1.2.1.79). Catalysed by succinate-semialdehyde dehydrogenase / glutarate-semialdehyde dehydrogenase: gabD.
Nicotinate D-ribonucleotide <=> Nicotinate. Nicotinate D-ribonucleotide + Diphosphate + ADP + Orthophosphate <=> Nicotinate + 5-Phospho-alpha-D-ribose 1-diphosphate + ATP + H2O + H+ (R01724, EC 6.3.4.21). Catalysed by nicotinate phosphoribosyltransferase: pncB (AMES_7601).
Nicotinate D-ribonucleotide => Nicotinate D-ribonucleoside. Nicotinate D-ribonucleotide + H2O <=> Nicotinate D-ribonucleoside + Orthophosphate (R03346, EC 3.1.3.5). Catalysed by 5'-nucleotidase: AMES_9053; 5'-nucleotidase: nagD (AMES_8380); 5'/3'-nucleotidase: surE (AMES_7700), surE (AMES_3407).
Nicotinate D-ribonucleoside <=> Nicotinate. Nicotinate D-ribonucleoside + Orthophosphate <=> Nicotinate + alpha-D-Ribose 1-phosphate + H+ (R02295, EC 2.4.2.1). Catalysed by purine-nucleoside phosphorylase: punA (AMES_0905).
Deamino-NAD+ => Nicotinate D-ribonucleotide. Deamino-NAD+ + H2O <=> AMP + Nicotinate D-ribonucleotide (R03004, EC 3.6.1.22). Catalysed by NAD+ diphosphatase: nudC (AMES_1145).
Nicotinamide => Nicotinate. Nicotinamide + H2O <=> Nicotinate + Ammonia (R01268, EC 3.5.1.19). Catalysed by nicotinamidase/pyrazinamidase: AMES_7602.
NAD+ => Nicotinamide D-ribonucleotide. NAD+ + H2O <=> AMP + Nicotinamide D-ribonucleotide (R00103, EC 3.6.1.22). Catalysed by NAD+ diphosphatase: nudC.
Nicotinamide D-ribonucleotide <=> NAD+. ATP + Nicotinamide D-ribonucleotide <=> Diphosphate + NAD+ (R00137, EC 2.7.7.18). Catalysed by nicotinate-nucleotide adenylyltransferase: nadD.
NAD+ => NADP+. ATP + NAD+ <=> ADP + NADP+ (R00104, EC 2.7.1.23). Catalysed by NAD+ kinase: AMES_5943, AMES_4436.
NAD+ <=> NADP+. NADPH + NAD+ <=> NADP+ + NADH (R00112, EC 1.6.1.1). Catalysed by NAD(P) transhydrogenase: udhA (AMES_2670).
NAD+ => Nicotinamide. NAD+ + Histone N6-acetyl-L-lysine + H2O <=> Nicotinamide + Histone-L-lysine + O-Acetyl-ADP-ribose + H+ (R10633, EC 2.3.1.286). Catalysed by NAD-dependent protein deacetylase/lipoamidase: AMES_5855.
NAD+ => Nicotinamide. NAD+ + Protein N6-acetyl-L-lysine + H2O <=> Nicotinamide + Protein lysine + O-Acetyl-ADP-ribose + H+ (R10634, EC 2.3.1.286). Catalysed by NAD-dependent protein deacetylase/lipoamidase: AMES_5855.
NAD+ <=> NADP+. NADPH + NAD+ + H+ <=> NADP+ + NADH + H+ (R13176, EC 7.1.1.1). Catalysed by proton-translocating NAD(P)+ transhydrogenase subunit alpha: pntA (AMES_2073), pntA (AMES_2074); proton-translocating NAD(P)+ transhydrogenase subunit beta: pntB (AMES_2075).
Nicotinamide D-ribonucleotide => Nicotinate D-ribonucleotide. Nicotinamide D-ribonucleotide + H2O <=> Nicotinate D-ribonucleotide + Ammonia (R02322, EC 3.5.1.42). Catalysed by nicotinamide-nucleotide amidase: AMES_6191.
Nicotinamide D-ribonucleotide => Nicotinamide-beta-riboside. Nicotinamide D-ribonucleotide + H2O <=> Nicotinamide-beta-riboside + Orthophosphate (R02323, EC 3.1.3.5). Catalysed by 5'-nucleotidase: AMES_9053; 5'-nucleotidase: nagD; 5'/3'-nucleotidase: surE.
Nicotinamide-beta-riboside <=> Nicotinamide. Nicotinamide-beta-riboside + Orthophosphate <=> Nicotinamide + alpha-D-Ribose 1-phosphate (R02294, EC 2.4.2.1). Catalysed by purine-nucleoside phosphorylase: punA.

Modules complete in this genome
NAD biosynthesis, aspartate => quinolinate => NAD (M00115)
